One subsystem of AGORA2 Thermus scotoductus SA 01, a genome-scale metabolic model of Thermus scotoductus SA 01, version 2.01: 11 reactions and 12 genes.

- D-Erythrose 4-phosphate + Water + Phosphoenolpyruvate => 2-Dehydro-3-deoxy-D-arabino-heptonate 7-phosphate + hydrogenphosphate in the cytosol. 3-deoxy-D-arabino-heptulosonate 7-phosphate synthetase (EC 4.1.2.15), encoded by unknown genes and (TSC_RS11235 or TSC_RS03545). MetaNetX MNXR1486.
- 2-Dehydro-3-deoxy-D-arabino-heptonate 7-phosphate => 3-Dehydroquinate + hydrogenphosphate in the cytosol. 3-dehydroquinate synthase (EC 4.2.3.4), encoded by TSC_RS10165. MetaNetX MNXR1594.
- 3-Dehydroquinate => 3-Dehydroshikimate + Water in the cytosol. 3-dehydroquinate dehydratase, irreversible (EC 4.2.1.10), encoded by TSC_RS02420. MetaNetX MNXR55233.
- 3-Dehydroshikimate + proton + Nicotinamide adenine dinucleotide phosphate - reduced <=> Nicotinamide adenine dinucleotide phosphate + Shikimate in the cytosol. shikimate dehydrogenase (EC 1.1.1.25), encoded by TSC_RS04600. MetaNetX MNXR55917.
- ATP + Shikimate => ADP + proton + Shikimate 5-phosphate in the cytosol. shikimate kinase (EC 2.7.1.71), encoded by TSC_RS10160. MetaNetX MNXR4842.
- Phosphoenolpyruvate + Shikimate 5-phosphate <=> 5-O-(1-Carboxyvinyl)-3-phosphoshikimate + hydrogenphosphate in the cytosol. 3-phosphoshikimate 1-carboxyvinyltransferase (EC 2.5.1.19), encoded by TSC_RS09900. MetaNetX MNXR4464.
- 5-O-(1-Carboxyvinyl)-3-phosphoshikimate => chorismate + hydrogenphosphate in the cytosol. chorismate synthase (EC 4.2.3.5), encoded by TSC_RS10155. MetaNetX MNXR1160.
- chorismate => Prephenate in the cytosol. chorismate mutase (EC 5.4.99.5), encoded by TSC_RS06560. MetaNetX MNXR1159.
- proton + Prephenate => Carbon dioxide + Water + keto-phenylpyruvate in the cytosol. prephenate dehydratase (EC 4.2.1.51), encoded by TSC_RS08835. MetaNetX MNXR4404.
- 4-Hydroxy-2-oxopentanoate => Acetaldehyde + Pyruvate in the cytosol. 4-hydroxy-2-oxopentanoate aldolase (EC 4.1.3.39), encoded by TSC_RS05700. MetaNetX MNXR2997.
- ATP + Coenzyme A + phenylacetate => AMP + phenylacetyl-CoA(4-) + Diphosphate in the cytosol. Phenylacetate Coenzyme A Ligase (EC 6.2.1.30), encoded by TSC_RS05185. Rhea 20959; KEGG R02539; MetaNetX MNXR102315.

Genes: TSC_RS06560, TSC_RS10155, TSC_RS11235, TSC_RS03545, TSC_RS10165, TSC_RS02420, TSC_RS05700, TSC_RS05185, TSC_RS08835, TSC_RS09900, TSC_RS04600, TSC_RS10160

Subsystem: Phenylalanine metabolism